Organism: Gordonia phthalatica. Proteins placed by automatic annotation (unreviewed entries).

Sub-pathway: D-glyceraldehyde 3-phosphate and acetaldehyde from 2-deoxy-alpha-D-ribose 1-phosphate
Step 2 of 2: deoxyribose-phosphate aldolase (EC 4.1.2.4). Genes: deoC (ACH46_02715, A0A0N9N9F0)
  2-deoxy-D-ribose 5-phosphate = D-glyceraldehyde 3-phosphate + acetaldehyde [RHEA:12821]

Pathway: 2-deoxy-D-ribose 1-phosphate degradation (carbohydrate degradation) in Gordonia phthalatica.
